Nitrate reduction (denitrification) in Marinobacter halophilus

Class: Nitrogen metabolism. Proteins placed by automatic annotation (unreviewed entries).

Sub-pathway: dinitrogen from nitrate
Step 4 of 4: nitrous-oxide reductase (EC 1.7.2.4). Genes: nosZ (C7H08_06875, A0A2T1KE46)
  N2 + 2 Fe(III)-[cytochrome c] + H2O = nitrous oxide + 2 Fe(II)-[cytochrome c] + 2 H(+) [RHEA:43108]
